Ligand: APOD
Organism: Ovis aries

Receptors in cell-cell communication lists:
- LEPR: listed by ConnectomeDB2025; inferred from the human pair; PMID 11344130